Organism: Arabidopsis thaliana

Ligands in cell-cell communication lists:
- XTH32 (Probable xyloglucan endotransglucosylase/hydrolase protein 32): listed by PlantPhoneDB; from STRING

Receptor: IKU2
Protein name: Receptor-like protein kinase HAIKU2